Prephenate biosynthesis in Gossypium laxum

Class: Metabolic intermediate biosynthesis. Proteins placed by automatic annotation (unreviewed entries).

Sub-pathway: prephenate from chorismate
Step 1 of 1: chorismate mutase (EC 5.4.99.5). Genes: Golax_013743 (A0A7J8ZU20), Golax_007239 (A0A7J9A7R3), Golax_003654 (A0A7J9AG21), Golax_000599 (A0A7J9AW09)
  chorismate = prephenate [RHEA:13897]
